MapMan bin: RNA processing > organelle machinery > pre-mRNA splicing > plastidial RNA splicing > group-II intron splicing
Species: Dioscorea dumetorum
Database: MapMan bin assignment (PLAZA 5.0)
Identifier: 16.11.4.1.1
Parent bin: RNA processing > organelle machinery > pre-mRNA splicing > plastidial RNA splicing
Child terms with annotated genes: RNA processing > organelle machinery > pre-mRNA splicing > plastidial RNA splicing > group-II intron splicing > splicing factor (WSL4) (1); RNA processing > organelle machinery > pre-mRNA splicing > plastidial RNA splicing > group-II intron splicing > splicing factor (PBF2) (1); RNA processing > organelle machinery > pre-mRNA splicing > plastidial RNA splicing > group-II intron splicing > ribonuclease (RNC1) (1); RNA processing > organelle machinery > pre-mRNA splicing > plastidial RNA splicing > group-II intron splicing > RNA helicase (ISE2) (4); RNA processing > organelle machinery > pre-mRNA splicing > plastidial RNA splicing > group-II intron splicing > basal splicing factor (WTF1) (1); RNA processing > organelle machinery > pre-mRNA splicing > plastidial RNA splicing > group-II intron splicing > basal splicing factor (RH3) (1); RNA processing > organelle machinery > pre-mRNA splicing > plastidial RNA splicing > group-II intron splicing > splicing factor (THA8) (1)

RNA processing > organelle machinery > pre-mRNA splicing > plastidial RNA splicing > group-II intron splicing > splicing factor (WSL4) (1):
DDU550G0310

RNA processing > organelle machinery > pre-mRNA splicing > plastidial RNA splicing > group-II intron splicing > splicing factor (PBF2) (1):
- DDU506G0149

RNA processing > organelle machinery > pre-mRNA splicing > plastidial RNA splicing > group-II intron splicing > ribonuclease (RNC1) (1):
- DDU274G0337

RNA processing > organelle machinery > pre-mRNA splicing > plastidial RNA splicing > group-II intron splicing > RNA helicase (ISE2) (4):
DDU844G0006, DDU500G0304, DDU844G0016, DDU500G0336

RNA processing > organelle machinery > pre-mRNA splicing > plastidial RNA splicing > group-II intron splicing > basal splicing factor (WTF1) (1):
DDU314G0220

RNA processing > organelle machinery > pre-mRNA splicing > plastidial RNA splicing > group-II intron splicing > basal splicing factor (RH3) (1):
- DDU479G0295

RNA processing > organelle machinery > pre-mRNA splicing > plastidial RNA splicing > group-II intron splicing > splicing factor (THA8) (1):
DDU693G0173
